Carbohydrate-active enzymes of one genome, by CAZy family (locus or protein name [GenBank protein]).
Glycoside Hydrolases (GH) in 18 proteins; GlycosylTransferases (GT) in 19 proteins; Carbohydrate Esterases (CE) in 2 proteins; Auxiliary Activitys (AA) in 1 proteins; Carbohydrate-Binding Modules (CBM) in 6 proteins

GH3 (2): HHA29_02750 [QYN70701.1]; HHA29_06320 [QYN71263.1]
GH18 (2): HHA29_08800 [QYN71651.1]; HHA29_08020 (fragment) [QYN71529.1]
GH18+CBM5+CBM5 (1): HHA29_07470 [QYN71436.1]
GH20 (1): HHA29_04345 (fragment) [QYN70956.1]
GH23 (1): HHA29_02355 [QYN70636.1]
GH32 (1): HHA29_00255 (fragment) [QYN70295.1]
GH33 (1): HHA29_02350 [QYN70635.1]
GH73 (1): HHA29_03530 [QYN70827.1]
GH77 (1): HHA29_02470 (MalQ) [QYN70655.1]
GH102 (1): HHA29_05885 [QYN71192.1]
GHnc (2): HHA29_04905 [QYN71048.1]; HHA29_05180 [QYN71085.1]
GT2 (6): HHA29_03155 [QYN70762.1]; HHA29_07905 [QYN71509.1]; HHA29_03050 [QYN70748.1]; HHA29_08305 [QYN71574.1]; HHA29_07025 [QYN71366.1]; HHA29_07030 [QYN71367.1]
GT4 (5): HHA29_03585 [QYN70838.1]; HHA29_07055 [QYN71372.1]; HHA29_07020 [QYN71365.1]; HHA29_03005 [QYN70739.1]; HHA29_03025 [QYN70743.1]
GT5 (1): HHA29_02460 (GlgA) [QYN70653.1]
GT8 (1): HHA29_03575 (fragment) [QYN70836.1]
GT19 (1): HHA29_02735 (LpxB) [QYN70698.1]
GT28 (1): HHA29_06935 (MurG) [QYN71354.1]
GT30 (1): HHA29_02775 (WaaA) [QYN70705.1]
GT35 (1): HHA29_02465 [QYN70654.1]
GT119 (1): HHA29_07915 (FtsW) [QYN71511.1]
GT121 (1): HHA29_03570 [QYN70835.1]
CE9 (1): HHA29_03950 (NagA) [QYN70893.1]
CE11 (1): HHA29_09320 [QYN71734.1]
AA10+CBM5 (1): HHA29_06920 (fragment) [QYN71352.1]
CBM5+CBM5+GH18 (1): HHA29_08015 (fragment) [QYN71528.1]
CBM48+GH13 (2): HHA29_02445 (GlgB) [QYN70650.1]; HHA29_02440 (PulA) [QYN70649.1]
CBM73+GH18 (1): HHA29_00435 [QYN70325.1]

Together, these records describe Francisella tularensis subsp. holarctica 12T0058.